Protein homeostasis > ubiquitin-proteasome system > ubiquitin-fold protein conjugation > Cullin-based ubiquitylation complexes
Populus trichocarpa, MapMan bin assignment (PLAZA 5.0)

Identifier: 19.2.2.8
Parent bin: Protein homeostasis > ubiquitin-proteasome system > ubiquitin-fold protein conjugation
Child terms with annotated genes: Protein homeostasis > ubiquitin-proteasome system > ubiquitin-fold protein conjugation > Cullin-based ubiquitylation complexes > SKP1-CUL1-FBX (SCF) E3 ubiquitin ligase complexes (116); Protein homeostasis > ubiquitin-proteasome system > ubiquitin-fold protein conjugation > Cullin-based ubiquitylation complexes > CUL3-BTB E3 ubiquitin ligase complexes (37); Protein homeostasis > ubiquitin-proteasome system > ubiquitin-fold protein conjugation > Cullin-based ubiquitylation complexes > CUL4-DDB1 E3 ubiquitin ligase complexes (18)

Protein homeostasis > ubiquitin-proteasome system > ubiquitin-fold protein conjugation > Cullin-based ubiquitylation complexes > SKP1-CUL1-FBX (SCF) E3 ubiquitin ligase complexes (116):
LOC18104843 LOC7468115 LOC7496912 LOC7491941 LOC7454522 LOC7461539 LOC7474906 LOC18096229 LOC7458039 LOC112323254 LOC7478924 LOC18101833 LOC18103577 LOC7495169 LOC7471662 LOC7463678 LOC7467399 LOC7485611 LOC7464263 LOC18101846 LOC7494129 LOC7458062 LOC7497783 LOC7469194 LOC7479228
LOC18098125 LOC7476810 LOC7472000 LOC7492092 LOC18097662 LOC7484853 LOC18107086 LOC7458055 LOC7474979 LOC7490785 LOC7461963 LOC7463151 LOC7461646 LOC7484571 LOC112324558 LOC7464547 LOC7454572 LOC7457374 LOC7484560 LOC7476389 LOC18097332 LOC7454732 LOC7484540 LOC7485200 LOC7480112
LOC18098637 LOC18094407 LOC7490831 LOC7454236 LOC7462590 LOC18099152 LOC18098432 LOC112328195 LOC7457746 LOC7455824 LOC7491742 LOC7484539 LOC7454906 LOC112328496 LOC7476884 LOC7460830 LOC7463137 LOC18099149 LOC18094715 LOC127905188 LOC7486606 LOC7470408 LOC7496974 LOC7464093 LOC18099154
Potri.001G224200 LOC7484372 LOC7498149 LOC7469160 LOC7489437 LOC7486677 LOC7494241 LOC7495309 Potri.017G134500 LOC18106888 LOC7476400 LOC7461532 LOC7472683 LOC7458897 LOC7475034 LOC7470945 LOC7457345 LOC7466433 LOC7475611 LOC7485594 LOC7487347 LOC18094652 LOC7489391 LOC7496083 LOC18107371
LOC7480375 LOC7496965 LOC18100330 LOC7461647 LOC7472616 LOC18094050 LOC7461180 LOC7488750 LOC7463674 LOC7469470 LOC18107094 LOC7475961 LOC18101177 Potri.001G132300 LOC18098371 LOC7465268

Protein homeostasis > ubiquitin-proteasome system > ubiquitin-fold protein conjugation > Cullin-based ubiquitylation complexes > CUL3-BTB E3 ubiquitin ligase complexes (37):
LOC7494130, LOC7457961, LOC7458122, LOC18101721, LOC7463153, LOC18101131, LOC7471139, LOC7460684, LOC7489767, LOC7478592, LOC7475930, LOC7486316, LOC18101109, LOC7459947, LOC7457652, LOC7472513, LOC7471494, LOC7457376, LOC7484590, LOC7458219, LOC7468689, LOC18109700, LOC7485049, LOC7458421, LOC18104217,
LOC7465067, LOC7479279, LOC18098043, LOC7474232, LOC7492951, LOC7467565, LOC7467853, LOC7469629, LOC7469182, LOC18111316, LOC7469159, LOC7453816

Protein homeostasis > ubiquitin-proteasome system > ubiquitin-fold protein conjugation > Cullin-based ubiquitylation complexes > CUL4-DDB1 E3 ubiquitin ligase complexes (18):
LOC7474983, LOC7486561, LOC7460821, LOC7463008, LOC18103242, LOC7479329, LOC7468530, LOC7472701, LOC7470811, LOC7465201, LOC7485411, LOC7492759, LOC7464411, LOC18095578, LOC7470422, LOC18097053, Potri.002G103132, LOC18097291
